Pathway: Pentose and glucuronate interconversions - Streptococcus nidrosiense
KEGG pathway snid00040
Organism: Streptococcus nidrosiense (Prokaryotes > Bacteria > Bacilli > Streptococcus)
Genes are placed on KEGG's reference pathway by orthology. The organism may not use every step.
Only part of this genome's gene assignments is listed here.
Class: Metabolism > Carbohydrate metabolism

[Reactions]
- D-Glucose 1-phosphate => UDP-glucose. UTP + D-Glucose 1-phosphate <=> Diphosphate + UDP-glucose (R00289, EC 2.7.7.9). Catalysed by UTP--glucose-1-phosphate uridylyltransferase: galU (AAFQ93_02860).
- D-Ribulose 5-phosphate <=> D-Xylulose 5-phosphate (R01529, EC 5.1.3.1). Catalysed by ribulose-phosphate 3-epimerase: rpe (AAFQ93_00610).
